# Xylene degradation - Crystallibacter crystallopoietes
KEGG pathway acry00622
Organism: Crystallibacter crystallopoietes (Prokaryotes > Bacteria > Actinomycetota > Crystallibacter)
Derived from the reference map by orthology, which does not show that the pathway is active here.
Class: Metabolism > Xenobiotics biodegradation and metabolism

## Benzoate degradation, benzoate => catechol / methylbenzoate => methylcatechol (module M00551, complete in this genome)
1. Benzoate => (1R,6S)-1,6-Dihydroxycyclohexa-2,4-diene-1-carboxylate. Benzoate + NADH + H+ + Oxygen <=> (1R,6S)-1,6-Dihydroxycyclohexa-2,4-diene-1-carboxylate + NAD+ (R05621, EC 1.14.12.10). Catalysed by benzoate/toluate 1,2-dioxygenase subunit alpha: AC20117_04375, AC20117_04970; benzoate/toluate 1,2-dioxygenase subunit beta: AC20117_04370, AC20117_04975; benzoate/toluate 1,2-dioxygenase reductase component: AC20117_04365, AC20117_04980.
2. (1R,6S)-1,6-Dihydroxycyclohexa-2,4-diene-1-carboxylate => Catechol. (1R,6S)-1,6-Dihydroxycyclohexa-2,4-diene-1-carboxylate + NAD+ <=> Catechol + NADH + CO2 + H+ (R00813, EC 1.3.1.25). Catalysed by dihydroxycyclohexadiene carboxylate dehydrogenase: benD (AC20117_04985).
3. New starting compound: Toluate => cis-1,2-Dihydroxy-4-methylcyclohexa-3,5-diene-1-carboxylate. Toluate + Oxygen + NADH + H+ <=> cis-1,2-Dihydroxy-4-methylcyclohexa-3,5-diene-1-carboxylate + NAD+ (R05290, EC 1.14.12.-). Catalysed by benzoate/toluate 1,2-dioxygenase subunit alpha: AC20117_04375, AC20117_04970; benzoate/toluate 1,2-dioxygenase subunit beta: AC20117_04370, AC20117_04975; benzoate/toluate 1,2-dioxygenase reductase component: AC20117_04365, AC20117_04980.
4. cis-1,2-Dihydroxy-4-methylcyclohexa-3,5-diene-1-carboxylate => 4-Methylcatechol. cis-1,2-Dihydroxy-4-methylcyclohexa-3,5-diene-1-carboxylate + NAD+ <=> 4-Methylcatechol + CO2 + NADH + H+ (R05292, EC 1.3.1.67). Catalysed by dihydroxycyclohexadiene carboxylate dehydrogenase: benD.
5. New starting compound: o-Toluate => 1,2-Dihydroxy-6-methylcyclohexa-3,5-dienecarboxylate. o-Toluate + Oxygen + NADH + H+ <=> 1,2-Dihydroxy-6-methylcyclohexa-3,5-dienecarboxylate + NAD+ (R05428, EC 1.14.12.-). Catalysed by benzoate/toluate 1,2-dioxygenase subunit alpha: AC20117_04375, AC20117_04970; benzoate/toluate 1,2-dioxygenase subunit beta: AC20117_04370, AC20117_04975; benzoate/toluate 1,2-dioxygenase reductase component: AC20117_04365, AC20117_04980.
6. 1,2-Dihydroxy-6-methylcyclohexa-3,5-dienecarboxylate => 2,3-Dihydroxytoluene. 1,2-Dihydroxy-6-methylcyclohexa-3,5-dienecarboxylate + NAD+ <=> 2,3-Dihydroxytoluene + NADH + CO2 + H+ (R05314, EC 1.3.1.68). Catalysed by dihydroxycyclohexadiene carboxylate dehydrogenase: benD.
7. New starting compound: m-Methylbenzoate => 1,6-Dihydroxy-5-methylcyclohexa-2,4-dienecarboxylate. m-Methylbenzoate + NADH + Oxygen + H+ <=> 1,6-Dihydroxy-5-methylcyclohexa-2,4-dienecarboxylate + NAD+ (R05665, EC 1.14.12.-). Catalysed by benzoate/toluate 1,2-dioxygenase subunit alpha: AC20117_04375, AC20117_04970; benzoate/toluate 1,2-dioxygenase subunit beta: AC20117_04370, AC20117_04975; benzoate/toluate 1,2-dioxygenase reductase component: AC20117_04365, AC20117_04980.
8. 1,6-Dihydroxy-5-methylcyclohexa-2,4-dienecarboxylate => 2,3-Dihydroxytoluene. 1,6-Dihydroxy-5-methylcyclohexa-2,4-dienecarboxylate + NAD+ <=> 2,3-Dihydroxytoluene + CO2 + NADH + H+ (R05309, EC 1.3.1.-). Catalysed by dihydroxycyclohexadiene carboxylate dehydrogenase: benD.

## Xylene degradation, xylene => methylbenzoate (module M00537, partly present)
1. p-Xylene => 4-Methylbenzyl alcohol. Reaction R05288. No gene is listed for this step.
2. 4-Methylbenzyl alcohol => p-Tolualdehyde. 4-Methylbenzyl alcohol + NAD+ <=> p-Tolualdehyde + NADH + H+ (R05282, EC 1.1.1.90). Catalysed by aryl-alcohol dehydrogenase: AC20117_13010.
3. p-Tolualdehyde => Toluate. p-Tolualdehyde + NADP+ + H2O <=> Toluate + NADPH + H+ (R05289, EC 1.2.1.28). Catalysed by benzaldehyde dehydrogenase (NAD): AC20117_09240.
4. New starting compound: o-Xylene => 2-Methylbenzyl alcohol. Reaction R05442. No gene is listed for this step.
5. 2-Methylbenzyl alcohol => 2-Methylbenzaldehyde. 2-Methylbenzyl alcohol + NAD+ <=> 2-Methylbenzaldehyde + NADH + H+ (R05348, EC 1.1.1.90). Catalysed by aryl-alcohol dehydrogenase: AC20117_13010.
6. 2-Methylbenzaldehyde => o-Toluate. 2-Methylbenzaldehyde + NADP+ + H2O <=> o-Toluate + NADPH + H+ (R05663, EC 1.2.1.28). Catalysed by benzaldehyde dehydrogenase (NAD): AC20117_09240.
7. New starting compound: m-Xylene => 3-Methylbenzyl alcohol. Reaction R05443. No gene is listed for this step.
8. 3-Methylbenzyl alcohol => 3-Methylbenzaldehyde. 3-Methylbenzyl alcohol + NAD+ <=> 3-Methylbenzaldehyde + NADH + H+ (R05347, EC 1.1.1.90). Catalysed by aryl-alcohol dehydrogenase: AC20117_13010.
9. 3-Methylbenzaldehyde => m-Methylbenzoate. 3-Methylbenzaldehyde + NADP+ + H2O <=> m-Methylbenzoate + NADPH + H+ (R05664, EC 1.2.1.28). Catalysed by benzaldehyde dehydrogenase (NAD): AC20117_09240.

## Further reactions
* 4-Methylcatechol => 2-Hydroxy-5-methyl-cis,cis-muconic semialdehyde. 4-Methylcatechol + Oxygen <=> 2-Hydroxy-5-methyl-cis,cis-muconic semialdehyde (R05295, EC 1.13.11.2). Catalysed by catechol 2,3-dioxygenase: AC20117_20080.
* 2-Hydroxy-5-methyl-cis,cis-muconate <=> 2-Oxo-5-methyl-cis-muconate (R05389, EC 5.3.2.6). Catalysed by 4-oxalocrotonate tautomerase: AC20117_09670.
* Toluate => cis-1,2-Dihydroxy-4-methylcyclohexa-3,5-diene-1-carboxylate. Toluate + Oxygen + NADPH + H+ <=> cis-1,2-Dihydroxy-4-methylcyclohexa-3,5-diene-1-carboxylate + NADP+ (R05291, EC 1.14.12.-). Catalysed by benzoate/toluate 1,2-dioxygenase subunit alpha: AC20117_04375, AC20117_04970; benzoate/toluate 1,2-dioxygenase subunit beta: AC20117_04370, AC20117_04975; benzoate/toluate 1,2-dioxygenase reductase component: AC20117_04365, AC20117_04980.
* cis-1,2-Dihydroxy-4-methylcyclohexa-3,5-diene-1-carboxylate => 4-Methylcatechol. cis-1,2-Dihydroxy-4-methylcyclohexa-3,5-diene-1-carboxylate + NADP+ <=> 4-Methylcatechol + CO2 + NADPH + H+ (R05293, EC 1.3.1.67). Catalysed by dihydroxycyclohexadiene carboxylate dehydrogenase: benD.
* 2,3-Dihydroxytoluene => 2-Hydroxy-6-keto-2,4-heptadienoate. 2,3-Dihydroxytoluene + Oxygen <=> 2-Hydroxy-6-keto-2,4-heptadienoate (R04089, EC 1.13.11.2). Catalysed by catechol 2,3-dioxygenase: AC20117_20080.

## Modules complete in this genome
* Benzoate degradation, benzoate => catechol / methylbenzoate => methylcatechol (M00551)
